MapMan bin: Photosynthesis > photorespiration > phosphoglycolate phosphatase
Species: Oropetium thomaeum
Database: MapMan bin assignment (PLAZA 5.0)
Identifier: 1.3.1
Parent bin: Photosynthesis > photorespiration

Genes assigned to this bin (2):
- Ot_Chr3_gn34202
- Ot_Chr6_g11965
